A KEGG organism pathway
Organism: Hoeflea sp. IMCC20628 (Prokaryotes > Bacteria > Alphaproteobacteria > Hoeflea)
Genes are placed on KEGG's reference pathway by orthology. The organism may not use every step.

## Reactions
- UDP-glucose => UDP-6-sulfoquinovose. UDP-glucose + Sulfite <=> UDP-6-sulfoquinovose + H2O (R05775, EC 3.13.1.1). Catalysed by UDP-sulfoquinovose synthase: IMCC20628_00440.
- (2R)-3-Sulfolactate <=> 3-Sulfopyruvate. (2R)-3-Sulfolactate + NAD+ <=> 3-Sulfopyruvate + NADH + H+ (R07136, EC 1.1.1.37). Catalysed by malate dehydrogenase: IMCC20628_04397.

Name of this pathway: Sulfoquinovose metabolism - Hoeflea sp. IMCC20628
KEGG pathway hoe00566
